One subsystem of EMBL GEMs Hymenobacter coccineus CCM 8649, a genome-scale metabolic model of Hymenobacter coccineus CCM 8649: 109 reactions and 37 genes.
The model file names no subsystems; reactions are grouped by the subsystem or pathway that their identifiers have in BiGG, VMH, KEGG or MetaCyc, so a group may be only a fragment of its pathway.

reaction | equation | compartment | EC | gene rule | PMID
3-oxoacyl-[acyl-carrier-protein] reductase (n-C4:0) | Acetoacetyl-ACP + H+ + Nicotinamide adenine dinucleotide phosphate - reduced <=> (3R)-3-Hydroxyacyl-[acyl-carrier protein] + Nicotinamide adenine dinucleotide phosphate | cytosol | 1.1.1.100 | WP_070742494.1 or WP_070744684.1 or WP_070746075.1 or WP_070746883.1 | -
3-hydroxyacyl-[acyl-carrier-protein] dehydratase (n-C4:0) | (3R)-3-Hydroxyacyl-[acyl-carrier protein] => But-2-enoyl-[acyl-carrier protein] + H2O | cytosol | 4.2.1.58 | - | -
Enoyl-[acyl-carrier-protein] reductase (NADH) (n-C4:0) | But-2-enoyl-[acyl-carrier protein] + H+ + Nicotinamide adenine dinucleotide - reduced => Butyryl-ACP (n-C4:0ACP) + Nicotinamide adenine dinucleotide | cytosol | 2.3.1.- | WP_070743831.1 | -
3-oxoacyl-[acyl-carrier-protein] synthase (n-C6:0) | Butyryl-ACP (n-C4:0ACP) + H+ + Malonyl-[acyl-carrier protein] => 3-Oxohexanoyl-[acyl-carrier protein] + Acyl carrier protein + CO2 | cytosol | 2.3.1.86 | WP_070739762.1 or WP_070745012.1 or WP_070746354.1 | -
3-oxoacyl-[acyl-carrier-protein] reductase (n-C6:0) | 3-Oxohexanoyl-[acyl-carrier protein] + H+ + Nicotinamide adenine dinucleotide phosphate - reduced <=> (R)-3-Hydroxyhexanoyl-[acyl-carrier protein] + Nicotinamide adenine dinucleotide phosphate | cytosol | 2.3.1.86 | WP_070742494.1 or WP_070744684.1 or WP_070746075.1 or WP_070746883.1 | -
3-hydroxyacyl-[acyl-carrier-protein] dehydratase (n-C6:0) | (R)-3-Hydroxyhexanoyl-[acyl-carrier protein] => H2O + Trans-Hex-2-enoyl-[acyl-carrier protein] | cytosol | 4.2.1.59 | - | -
Enoyl-[acyl-carrier-protein] reductase (NADH) (n-C6:0) | H+ + Nicotinamide adenine dinucleotide - reduced + Trans-Hex-2-enoyl-[acyl-carrier protein] => Hexanoyl-ACP (n-C6:0ACP) + Nicotinamide adenine dinucleotide | cytosol | 2.3.1.- | WP_070743831.1 | -
3-oxoacyl-[acyl-carrier-protein] synthase (n-C8:0) | H+ + Hexanoyl-ACP (n-C6:0ACP) + Malonyl-[acyl-carrier protein] => 3-Oxooctanoyl-[acyl-carrier protein] + Acyl carrier protein + CO2 | cytosol | 2.3.1.86 | WP_070739762.1 or WP_070745012.1 or WP_070746354.1 | -
3-oxoacyl-[acyl-carrier-protein] reductase (n-C8:0) | 3-Oxooctanoyl-[acyl-carrier protein] + H+ + Nicotinamide adenine dinucleotide phosphate - reduced <=> (R)-3-Hydroxyoctanoyl-[acyl-carrier protein] + Nicotinamide adenine dinucleotide phosphate | cytosol | 2.3.1.86 | WP_070742494.1 or WP_070744684.1 or WP_070746075.1 or WP_070746883.1 | -
3-hydroxyacyl-[acyl-carrier-protein] dehydratase (n-C8:0) | (R)-3-Hydroxyoctanoyl-[acyl-carrier protein] => H2O + Trans-Oct-2-enoyl-[acyl-carrier protein] | cytosol | 4.2.1.59 | - | -
Enoyl-[acyl-carrier-protein] reductase (NADH) (n-C8:0) | H+ + Nicotinamide adenine dinucleotide - reduced + Trans-Oct-2-enoyl-[acyl-carrier protein] => Nicotinamide adenine dinucleotide + Octanoyl-ACP (n-C8:0ACP) | cytosol | 2.3.1.- | WP_070743831.1 | -
3-oxoacyl-[acyl-carrier-protein] synthase (n-C10:0) | H+ + Malonyl-[acyl-carrier protein] + Octanoyl-ACP (n-C8:0ACP) => 3-Oxodecanoyl-[acyl-carrier protein] + Acyl carrier protein + CO2 | cytosol | 2.3.1.86 | WP_070739762.1 or WP_070745012.1 or WP_070746354.1 | -
3-oxoacyl-[acyl-carrier-protein] reductase (n-C10:0) | 3-Oxodecanoyl-[acyl-carrier protein] + H+ + Nicotinamide adenine dinucleotide phosphate - reduced <=> (R)-3-Hydroxydecanoyl-[acyl-carrier protein] + Nicotinamide adenine dinucleotide phosphate | cytosol | 2.3.1.86 | WP_070742494.1 or WP_070744684.1 or WP_070746075.1 or WP_070746883.1 | -
3-hydroxyacyl-[acyl-carrier-protein] dehydratase (n-C10:0) | (R)-3-Hydroxydecanoyl-[acyl-carrier protein] => H2O + Trans-Dec-2-enoyl-[acyl-carrier protein] | cytosol | 4.2.1.59 | - | -
Enoyl-[acyl-carrier-protein] reductase (NADH) (n-C10:0) | H+ + Nicotinamide adenine dinucleotide - reduced + Trans-Dec-2-enoyl-[acyl-carrier protein] => Decanoyl-ACP (n-C10:0ACP) + Nicotinamide adenine dinucleotide | cytosol | 2.3.1.- | WP_070743831.1 | -
3-oxoacyl-[acyl-carrier-protein] synthase (n-C12:0) | Decanoyl-ACP (n-C10:0ACP) + H+ + Malonyl-[acyl-carrier protein] => 3-Oxododecanoyl-[acyl-carrier protein] + Acyl carrier protein + CO2 | cytosol | 2.3.1.86 | WP_070739762.1 or WP_070745012.1 or WP_070746354.1 | -
3-oxoacyl-[acyl-carrier-protein] reductase (n-C12:0) | 3-Oxododecanoyl-[acyl-carrier protein] + H+ + Nicotinamide adenine dinucleotide phosphate - reduced <=> (R)-3-Hydroxydodecanoyl-[acyl-carrier protein] + Nicotinamide adenine dinucleotide phosphate | cytosol | 2.3.1.86 | WP_070742494.1 or WP_070744684.1 or WP_070746075.1 or WP_070746883.1 | -
3-hydroxyacyl-[acyl-carrier-protein] dehydratase (n-C12:0) | (R)-3-Hydroxydodecanoyl-[acyl-carrier protein] => H2O + Trans-Dodec-2-enoyl-[acyl-carrier protein] | cytosol | 4.2.1.59 | - | -
Enoyl-[acyl-carrier-protein] reductase (NADH) (n-C12:0) | H+ + Nicotinamide adenine dinucleotide - reduced + Trans-Dodec-2-enoyl-[acyl-carrier protein] => Dodecanoyl-ACP (n-C12:0ACP) + Nicotinamide adenine dinucleotide | cytosol | 2.3.1.- | WP_070743831.1 | -
3-oxoacyl-[acyl-carrier-protein] synthase (n-C14:0) | Dodecanoyl-ACP (n-C12:0ACP) + H+ + Malonyl-[acyl-carrier protein] => 3-Oxotetradecanoyl-[acyl-carrier protein] + Acyl carrier protein + CO2 | cytosol | 2.3.1.86 | WP_070739762.1 or WP_070745012.1 or WP_070746354.1 | -
3-oxoacyl-[acyl-carrier-protein] reductase (n-C14:0) | 3-Oxotetradecanoyl-[acyl-carrier protein] + H+ + Nicotinamide adenine dinucleotide phosphate - reduced <=> (R)-3-Hydroxytetradecanoyl-[acyl-carrier protein] + Nicotinamide adenine dinucleotide phosphate | cytosol | 2.3.1.86 | WP_070742494.1 or WP_070744684.1 or WP_070746075.1 or WP_070746883.1 | -
3-hydroxyacyl-[acyl-carrier-protein] dehydratase (n-C14:0) | (R)-3-Hydroxytetradecanoyl-[acyl-carrier protein] => H2O + Trans-Tetradec-2-enoyl-[acyl-carrier protein] | cytosol | 4.2.1.59 | - | -
Enoyl-[acyl-carrier-protein] reductase (NADH) (n-C14:0) | H+ + Nicotinamide adenine dinucleotide - reduced + Trans-Tetradec-2-enoyl-[acyl-carrier protein] => Myristoyl-ACP (n-C14:0ACP) + Nicotinamide adenine dinucleotide | cytosol | 2.3.1.- | WP_070743831.1 | -
3-oxoacyl-[acyl-carrier-protein] synthase (n-C16:0) | H+ + Malonyl-[acyl-carrier protein] + Myristoyl-ACP (n-C14:0ACP) => 3-Oxohexadecanoyl-[acyl-carrier protein] + Acyl carrier protein + CO2 | cytosol | 2.3.1.86 | WP_070739762.1 or WP_070745012.1 or WP_070746354.1 | -
3-oxoacyl-[acyl-carrier-protein] reductase (n-C16:0) | 3-Oxohexadecanoyl-[acyl-carrier protein] + H+ + Nicotinamide adenine dinucleotide phosphate - reduced <=> R-3-hydroxypalmitoyl-[acyl-carrier protein] + Nicotinamide adenine dinucleotide phosphate | cytosol | 2.3.1.86 | WP_070742494.1 or WP_070744684.1 or WP_070746075.1 or WP_070746883.1 | -
3-hydroxyacyl-[acyl-carrier-protein] dehydratase (n-C16:0) | R-3-hydroxypalmitoyl-[acyl-carrier protein] => H2O + Trans-Hexadec-2-enoyl-[acyl-carrier protein] | cytosol | 4.2.1.59 | - | -
Enoyl-[acyl-carrier-protein] reductase (NADH) (n-C16:0) | H+ + Nicotinamide adenine dinucleotide - reduced + Trans-Hexadec-2-enoyl-[acyl-carrier protein] => Nicotinamide adenine dinucleotide + Palmitoyl-ACP (n-C16:0ACP) | cytosol | 1.3.1.9 | WP_070743831.1 | -
3-oxoacyl-[acyl-carrier-protein] synthase (n-C18:0) | H+ + Malonyl-[acyl-carrier protein] + Palmitoyl-ACP (n-C16:0ACP) => 3-Oxooctadecanoyl-[acyl-carrier protein] + Acyl carrier protein + CO2 | cytosol | 2.3.1.41 | WP_070739762.1 or WP_070745012.1 or WP_070746354.1 | -
3-oxoacyl-[acyl-carrier-protein] reductase (n-C18:0) | 3-Oxooctadecanoyl-[acyl-carrier protein] + H+ + Nicotinamide adenine dinucleotide phosphate - reduced <=> (R)-3-Hydroxyoctadecanoyl-[acyl-carrier protein] + Nicotinamide adenine dinucleotide phosphate | cytosol | 1.1.1.100 | WP_070742494.1 or WP_070744684.1 or WP_070746075.1 or WP_070746883.1 | -
3-hydroxyacyl-[acyl-carrier-protein] dehydratase (n-C18:0) | (R)-3-Hydroxyoctadecanoyl-[acyl-carrier protein] => H2O + Trans-octadec-2-enoyl-[acyl-carrier protein] | cytosol | 4.2.1.61 | - | -
Enoyl-[acyl-carrier-protein] reductase (NADH) (n-C18:0) | H+ + Nicotinamide adenine dinucleotide - reduced + Trans-octadec-2-enoyl-[acyl-carrier protein] => Nicotinamide adenine dinucleotide + Octadecanoyl-ACP (n-C18:0ACP) | cytosol | 1.3.1.9 | WP_070743831.1 | -
Enoyl-[acyl-carrier-protein] reductase (NADPH) (n-C18:0) | H+ + Nicotinamide adenine dinucleotide phosphate - reduced + Trans-octadec-2-enoyl-[acyl-carrier protein] => Nicotinamide adenine dinucleotide phosphate + Octadecanoyl-ACP (n-C18:0ACP) | cytosol | 1.3.1.10 | WP_070743831.1 | -
Acyl-[acyl-carrier-protein] synthetase  (n-C14:1) | Acyl carrier protein + ATP + Tetradecenoate (n-C14:1) => AMP + Diphosphate + Cis-tetradec-7-enoyl-[acyl-carrier protein] (n-C14:1) | cytosol | 6.2.1.20 | - | -
3-oxoacyl-[acyl-carrier-protein] synthase (n-C16:1) | H+ + Malonyl-[acyl-carrier protein] + Cis-tetradec-7-enoyl-[acyl-carrier protein] (n-C14:1) => 3-oxo-cis-palm-9-eoyl-[acyl-carrier protein] + Acyl carrier protein + CO2 | cytosol | 2.3.1.41 | WP_070739762.1 or WP_070745012.1 or WP_070746354.1 | -
3-oxoacyl-[acyl-carrier-protein] reductase (n-C16:1) | 3-oxo-cis-palm-9-eoyl-[acyl-carrier protein] + H+ + Nicotinamide adenine dinucleotide phosphate - reduced => (R)-3-hydroxy-cis-palm-9-eoyl-[acyl-carrier protein] + Nicotinamide adenine dinucleotide phosphate | cytosol | 1.1.1.100 | WP_070742494.1 or WP_070744684.1 or WP_070746075.1 or WP_070746883.1 | -
3-hydroxyacyl-[acyl-carrier-protein] dehydratase (n-C16:1) | (R)-3-hydroxy-cis-palm-9-eoyl-[acyl-carrier protein] => H2O + Trans-3-cis-9-palmitoleoyl-[acyl-carrier protein] | cytosol | 4.2.1.61 | - | -
Enoyl-[acyl-carrier-protein] reductase (NADH) (n-C16:1) | H+ + Nicotinamide adenine dinucleotide - reduced + Trans-3-cis-9-palmitoleoyl-[acyl-carrier protein] => Cis-hexadec-9-enoyl-[acyl-carrier protein] (n-C16:1) + Nicotinamide adenine dinucleotide | cytosol | 1.3.1.9 | WP_070743831.1 | -
3-oxoacyl-[acyl-carrier-protein] synthase (n-C18:1) | H+ + Cis-hexadec-9-enoyl-[acyl-carrier protein] (n-C16:1) + Malonyl-[acyl-carrier protein] => 3-oxo-cis-vacc-11-enoyl-[acyl-carrier protein] + Acyl carrier protein + CO2 | cytosol | 2.3.1.179 | WP_070739762.1 or WP_070745012.1 or WP_070746354.1 | -
3-oxoacyl-[acyl-carrier-protein] reductase (n-C18:1) | 3-oxo-cis-vacc-11-enoyl-[acyl-carrier protein] + H+ + Nicotinamide adenine dinucleotide phosphate - reduced => (R)-3-hydroxy-cis-vacc-11-enoyl-[acyl-carrier protein] + Nicotinamide adenine dinucleotide phosphate | cytosol | 1.1.1.100 | WP_070742494.1 or WP_070744684.1 or WP_070746075.1 or WP_070746883.1 | -
3-hydroxyacyl-[acyl-carrier-protein] dehydratase (n-C18:1) | (R)-3-hydroxy-cis-vacc-11-enoyl-[acyl-carrier protein] => H2O + Trans-3-cis-11-vacceoyl-[acyl-carrier protein] | cytosol | 4.2.1.61 | - | -
Enoyl-[acyl-carrier-protein] reductase (NADH) (n-C18:1) | H+ + Nicotinamide adenine dinucleotide - reduced + Trans-3-cis-11-vacceoyl-[acyl-carrier protein] => Nicotinamide adenine dinucleotide + Cis-octadec-11-enoyl-[acyl-carrier protein] (n-C18:1) | cytosol | 1.3.1.9 | WP_070743831.1 | -
Enoyl-[acyl-carrier-protein] reductase (NADPH) (n-C18:1) | H+ + Nicotinamide adenine dinucleotide phosphate - reduced + Trans-3-cis-11-vacceoyl-[acyl-carrier protein] => Nicotinamide adenine dinucleotide phosphate + Cis-octadec-11-enoyl-[acyl-carrier protein] (n-C18:1) | cytosol | 1.3.1.10 | WP_070743831.1 | -
Acyl-[acyl-carrier-protein] synthetase  (n-C16:1) | Acyl carrier protein + ATP + Hexadecenoate (n-C16:1) => AMP + Cis-hexadec-9-enoyl-[acyl-carrier protein] (n-C16:1) + Diphosphate | cytosol | - | - | -
Fatty-acyl-ACP hydrolase | H2O + Cis-hexadec-9-enoyl-[acyl-carrier protein] (n-C16:1) => Acyl carrier protein + H+ + Hexadecenoate (n-C16:1) | cytosol | 3.1.2.14 | WP_070740111.1 | -
Acyl-[acyl-carrier-protein] synthetase  (n-C8:0) | Acyl carrier protein + ATP + Octanoate (n-C8:0) => AMP + Octanoyl-ACP (n-C8:0ACP) + Diphosphate | cytosol | 6.2.1. | - | -
Fatty-acyl-ACP hydrolase | H2O + Octanoyl-ACP (n-C8:0ACP) => Acyl carrier protein + H+ + Octanoate (n-C8:0) | cytosol | 3.1.2.21 | WP_070740111.1 | -
Enoyl-[acyl-carrier-protein] reductase (NADPH) (n-C16:1) | H+ + Nicotinamide adenine dinucleotide phosphate - reduced + Trans-3-cis-9-palmitoleoyl-[acyl-carrier protein] => Cis-hexadec-9-enoyl-[acyl-carrier protein] (n-C16:1) + Nicotinamide adenine dinucleotide phosphate | cytosol | 1.3.1.10 | WP_070743831.1 | -
Fatty-acyl-ACP hydrolase | H2O + Cis-tetradec-7-enoyl-[acyl-carrier protein] (n-C14:1) => Acyl carrier protein + H+ + Tetradecenoate (n-C14:1) | cytosol | 3.1.2.14 | WP_070740111.1 | -
Fatty-acyl-ACP hydrolase | H2O + Palmitoyl-ACP (n-C16:0ACP) => Acyl carrier protein + H+ + Hexadecanoate (n-C16:0) | cytosol | 3.1.2.14 | WP_070740111.1 | -
Enoyl-[acyl-carrier-protein] reductase (NADPH) (n-C16:0) | H+ + Nicotinamide adenine dinucleotide phosphate - reduced + Trans-Hexadec-2-enoyl-[acyl-carrier protein] => Nicotinamide adenine dinucleotide phosphate + Palmitoyl-ACP (n-C16:0ACP) | cytosol | 1.3.1.10 | WP_070743831.1 | -
Fatty-acyl-ACP hydrolase | H2O + Myristoyl-ACP (n-C14:0ACP) => Acyl carrier protein + H+ + Tetradecanoate (n-C14:0) | cytosol | 3.1.2.14 | WP_070740111.1 | -
Enoyl-[acyl-carrier-protein] reductase (NADPH) (n-C14:0) | H+ + Nicotinamide adenine dinucleotide phosphate - reduced + Trans-Tetradec-2-enoyl-[acyl-carrier protein] => Myristoyl-ACP (n-C14:0ACP) + Nicotinamide adenine dinucleotide phosphate | cytosol | 2.3.1.86 | WP_070743831.1 | -
Enoyl-[acyl-carrier-protein] reductase (NADPH) (n-C12:0) | H+ + Nicotinamide adenine dinucleotide phosphate - reduced + Trans-Dodec-2-enoyl-[acyl-carrier protein] => Dodecanoyl-ACP (n-C12:0ACP) + Nicotinamide adenine dinucleotide phosphate | cytosol | 2.3.1.86 | WP_070743831.1 | -
Enoyl-[acyl-carrier-protein] reductase (NADPH) (n-C10:0) | H+ + Nicotinamide adenine dinucleotide phosphate - reduced + Trans-Dec-2-enoyl-[acyl-carrier protein] => Decanoyl-ACP (n-C10:0ACP) + Nicotinamide adenine dinucleotide phosphate | cytosol | 2.3.1.86 | WP_070743831.1 | -
Trans-2-decenoyl-ACP isomerase | Trans-Dec-2-enoyl-[acyl-carrier protein] <=> Cis-dec-3-enoyl-[acyl-carrier protein] (n-C10:1) | cytosol | - | - | -
3-oxoacyl-[acyl-carrier-protein] synthase (n-C12:1) | Cis-dec-3-enoyl-[acyl-carrier protein] (n-C10:1) + H+ + Malonyl-[acyl-carrier protein] => 3-oxo-cis-dodec-5-enoyl-[acyl-carrier protein] + Acyl carrier protein + CO2 | cytosol | 2.3.1.41 | WP_070739762.1 or WP_070745012.1 or WP_070746354.1 | -
3-oxoacyl-[acyl-carrier-protein] reductase (n-C12:1) | 3-oxo-cis-dodec-5-enoyl-[acyl-carrier protein] + H+ + Nicotinamide adenine dinucleotide phosphate - reduced => (R)-3-hydroxy-cis-dodec-5-enoyl-[acyl-carrier protein] + Nicotinamide adenine dinucleotide phosphate | cytosol | 1.1.1.100 | WP_070742494.1 or WP_070744684.1 or WP_070746075.1 or WP_070746883.1 | -
3-hydroxyacyl-[acyl-carrier-protein] dehydratase (n-C12:1) | (R)-3-hydroxy-cis-dodec-5-enoyl-[acyl-carrier protein] => H2O + Trans-3-cis-5-dodecenoyl-[acyl-carrier protein] | cytosol | 4.2.1.61 | - | -
Enoyl-[acyl-carrier-protein] reductase (NADH) (n-C12:1) | H+ + Nicotinamide adenine dinucleotide - reduced + Trans-3-cis-5-dodecenoyl-[acyl-carrier protein] => Cis-dodec-5-enoyl-[acyl-carrier protein] (n-C12:1) + Nicotinamide adenine dinucleotide | cytosol | 1.3.1.9 | WP_070743831.1 | -
3-oxoacyl-[acyl-carrier-protein] synthase (n-C14:1) | Cis-dodec-5-enoyl-[acyl-carrier protein] (n-C12:1) + H+ + Malonyl-[acyl-carrier protein] => 3-oxo-cis-myristol-7-eoyl-[acyl-carrier protein] + Acyl carrier protein + CO2 | cytosol | 2.3.1.41 | WP_070739762.1 or WP_070745012.1 or WP_070746354.1 | -
3-oxoacyl-[acyl-carrier-protein] reductase (n-C14:1) | 3-oxo-cis-myristol-7-eoyl-[acyl-carrier protein] + H+ + Nicotinamide adenine dinucleotide phosphate - reduced => (R)-3-hydroxy-cis-myristol-7-eoyl-[acyl-carrier protein] + Nicotinamide adenine dinucleotide phosphate | cytosol | 1.1.1.100 | WP_070742494.1 or WP_070744684.1 or WP_070746075.1 or WP_070746883.1 | -
3-hydroxyacyl-[acyl-carrier-protein] dehydratase (n-C14:1) | (R)-3-hydroxy-cis-myristol-7-eoyl-[acyl-carrier protein] => H2O + Trans-3-cis-7-myristoleoyl-[acyl-carrier protein] | cytosol | 4.2.1.61 | - | -
Enoyl-[acyl-carrier-protein] reductase (NADH) (n-C14:1) | H+ + Nicotinamide adenine dinucleotide - reduced + Trans-3-cis-7-myristoleoyl-[acyl-carrier protein] => Nicotinamide adenine dinucleotide + Cis-tetradec-7-enoyl-[acyl-carrier protein] (n-C14:1) | cytosol | 1.3.1.9 | WP_070743831.1 | -
Enoyl-[acyl-carrier-protein] reductase (NADPH) (n-C14:1) | H+ + Nicotinamide adenine dinucleotide phosphate - reduced + Trans-3-cis-7-myristoleoyl-[acyl-carrier protein] => Nicotinamide adenine dinucleotide phosphate + Cis-tetradec-7-enoyl-[acyl-carrier protein] (n-C14:1) | cytosol | 1.3.1.10 | WP_070743831.1 | -
Enoyl-[acyl-carrier-protein] reductase (NADPH) (n-C12:1) | H+ + Nicotinamide adenine dinucleotide phosphate - reduced + Trans-3-cis-5-dodecenoyl-[acyl-carrier protein] => Cis-dodec-5-enoyl-[acyl-carrier protein] (n-C12:1) + Nicotinamide adenine dinucleotide phosphate | cytosol | 1.3.1.10 | WP_070743831.1 | -
Enoyl-[acyl-carrier-protein] reductase (NADPH) (n-C8:0) | H+ + Nicotinamide adenine dinucleotide phosphate - reduced + Trans-Oct-2-enoyl-[acyl-carrier protein] => Nicotinamide adenine dinucleotide phosphate + Octanoyl-ACP (n-C8:0ACP) | cytosol | 2.3.1.86 | WP_070743831.1 | -
Enoyl-[acyl-carrier-protein] reductase (NADPH) (n-C6:0) | H+ + Nicotinamide adenine dinucleotide phosphate - reduced + Trans-Hex-2-enoyl-[acyl-carrier protein] => Hexanoyl-ACP (n-C6:0ACP) + Nicotinamide adenine dinucleotide phosphate | cytosol | 2.3.1.86 | WP_070743831.1 | -
Enoyl-[acyl-carrier-protein] reductase (NADPH) (n-C4:0) | But-2-enoyl-[acyl-carrier protein] + H+ + Nicotinamide adenine dinucleotide phosphate - reduced => Butyryl-ACP (n-C4:0ACP) + Nicotinamide adenine dinucleotide phosphate | cytosol | 2.3.1.86 | WP_070743831.1 | -
D-alanine-D-alanine ligase (reversible) | 2 D-Alanine + ATP <=> ADP + D-Alanyl-D-alanine + H+ + Phosphate | cytosol | 6.3.2.4 | WP_070745125.1 | -
UDP-N-acetylmuramoyl-L-alanyl-D-glutamyl-meso-2,6-diaminopimeloyl-D-alanyl-D-alanine synthetase | D-Alanyl-D-alanine + ATP + UDP-N-acetylmuramoyl-L-alanyl-D-gamma-glutamyl-meso-2,6-diaminopimelate => ADP + H+ + Phosphate + UDP-N-acetylmuramoyl-L-alanyl-D-glutamyl-meso-2,6-diaminopimeloyl-D-alanyl-D-alanine | cytosol | 6.3.2.10 | WP_070740502.1 | -
Phospho-N-acetylmuramoyl-pentapeptide-transferase (meso-2,6-diaminopimelate) | Undecaprenyl phosphate + UDP-N-acetylmuramoyl-L-alanyl-D-glutamyl-meso-2,6-diaminopimeloyl-D-alanyl-D-alanine => Undecaprenyl-diphospho-N-acetylmuramoyl-L-alanyl-D-glutamyl-meso-2,6-diaminopimeloyl-D-alanyl-D-alanine + UMP | cytosol | 2.7.8.13 | WP_070745227.1 | -
UDP-N-acetylglucosamine-N-acetylmuramyl-(pentapeptide)pyrophosphoryl-undecaprenol N-acetylglucosamine transferase | UDP-N-acetyl-D-glucosamine + Undecaprenyl-diphospho-N-acetylmuramoyl-L-alanyl-D-glutamyl-meso-2,6-diaminopimeloyl-D-alanyl-D-alanine => H+ + Undecaprenyl-diphospho-N-acetylmuramoyl-(N-acetylglucosamine)-L-ala-D-glu-meso-2,6-diaminopimeloyl-D-ala-D-ala + UDP | cytosol | 2.4.1.227 | WP_070745222.1 | -
Fatty-acid-CoA ligase (decanoate transport via vectoral Co-A coupling) | ATP [cytosol] + Coenzyme A [cytosol] + Decanoate (n-C10:0) [periplasm] + H+ [periplasm] => AMP [cytosol] + Decanoyl-CoA (n-C10:0CoA) [cytosol] + H+ [cytosol] + Diphosphate [cytosol] | several | - | WP_083326419.1 | -
Fatty-acid-CoA ligase (dodecanoate transport via vectoral Co-A coupling) | ATP [cytosol] + Coenzyme A [cytosol] + Dodecanoate (n-C12:0) [periplasm] + H+ [periplasm] => AMP [cytosol] + Dodecanoyl-CoA (n-C12:0CoA) [cytosol] + H+ [cytosol] + Diphosphate [cytosol] | several | - | WP_083326419.1 | -
Fatty-acid-CoA ligase (tetradecanoate transport via vectoral Co-A coupling) | ATP [cytosol] + Coenzyme A [cytosol] + H+ [periplasm] + Tetradecanoate (n-C14:0) [periplasm] => AMP [cytosol] + H+ [cytosol] + Diphosphate [cytosol] + Tetradecanoyl-CoA (n-C14:0CoA) [cytosol] | several | - | WP_083326419.1 | -
Fatty-acid-CoA thioesterase (tetradecanoate) | H2O + Tetradecanoyl-CoA (n-C14:0CoA) => Coenzyme A + H+ + Tetradecanoate (n-C14:0) | cytosol | 3.1.2.2 | WP_070742440.1 | -
Fatty-acid-CoA ligase (tetradecenoate transport via vectoral Co-A coupling) | ATP [cytosol] + Coenzyme A [cytosol] + H+ [periplasm] + Tetradecenoate (n-C14:1) [periplasm] => AMP [cytosol] + H+ [cytosol] + Diphosphate [cytosol] + Tetradecenoyl-CoA (n-C14:1CoA) [cytosol] | several | - | WP_083326419.1 | -
Fatty-acid-CoA ligase (hexadecanoate transport via vectoral Co-A coupling) | ATP [cytosol] + Coenzyme A [cytosol] + H+ [periplasm] + Hexadecanoate (n-C16:0) [periplasm] => AMP [cytosol] + H+ [cytosol] + Palmitoyl-CoA (n-C16:0CoA) [cytosol] + Diphosphate [cytosol] | several | - | WP_083326419.1 | -
Fatty-acid-CoA thioesterase (hexadecanoate) | H2O + Palmitoyl-CoA (n-C16:0CoA) => Coenzyme A + H+ + Hexadecanoate (n-C16:0) | cytosol | 3.1.2.22 | WP_070742440.1 | -
Fatty-acid-CoA ligase (hexadecenoate transport via vectoral Co-A coupling) | ATP [cytosol] + Coenzyme A [cytosol] + H+ [periplasm] + Hexadecenoate (n-C16:1) [periplasm] => AMP [cytosol] + H+ [cytosol] + Hexadecenoyl-CoA (n-C16:1CoA) [cytosol] + Diphosphate [cytosol] | several | - | WP_083326419.1 | -
Fatty-acid-CoA thioesterase (hexadecenoate) | H2O + Hexadecenoyl-CoA (n-C16:1CoA) => Coenzyme A + H+ + Hexadecenoate (n-C16:1) | cytosol | - | WP_070742440.1 | -
Fatty-acid-CoA ligase (octadecanoate transport via vectoral Co-A coupling) | ATP [cytosol] + Coenzyme A [cytosol] + H+ [periplasm] + Octadecanoate (n-C18:0) [periplasm] => AMP [cytosol] + H+ [cytosol] + Diphosphate [cytosol] + Stearoyl-CoA (n-C18:0CoA) [cytosol] | several | - | WP_083326419.1 | -
Fatty-acid-CoA ligase (octadecenoate transport via vectoral Co-A coupling) | ATP [cytosol] + Coenzyme A [cytosol] + H+ [periplasm] + Octadecenoate (n-C18:1) [periplasm] => AMP [cytosol] + H+ [cytosol] + Octadecenoyl-CoA (n-C18:1CoA) [cytosol] + Diphosphate [cytosol] | several | - | WP_083326419.1 | -
Fatty-acid-CoA ligase (hexanoate transport via vectoral Co-A coupling) | ATP [cytosol] + Coenzyme A [cytosol] + H+ [periplasm] + Hexanoate (n-C6:0) [periplasm] => AMP [cytosol] + H+ [cytosol] + Hexanoyl-CoA (n-C6:0CoA) [cytosol] + Diphosphate [cytosol] | several | - | WP_083326419.1 | -
Fatty-acid-CoA ligase (octanoate transport via vectoral Co-A coupling) | ATP [cytosol] + Coenzyme A [cytosol] + H+ [periplasm] + Octanoate (n-C8:0) [periplasm] => AMP [cytosol] + H+ [cytosol] + Octanoyl-CoA (n-C8:0CoA) [cytosol] + Diphosphate [cytosol] | several | - | WP_083326419.1 | -
Glucosamine-1-phosphate N-acetyltransferase | Acetyl-CoA + D-Glucosamine 1-phosphate => N-Acetyl-D-glucosamine 1-phosphate + Coenzyme A + H+ | cytosol | 2.3.1.157 | WP_070745877.1 or WP_070746662.1 | -
UDP-N-acetylglucosamine diphosphorylase | N-Acetyl-D-glucosamine 1-phosphate + H+ + UTP => Diphosphate + UDP-N-acetyl-D-glucosamine | cytosol | 2.7.7.23 | WP_070745877.1 or WP_070746662.1 | -
UDP-N-acetylglucosamine:undecaprenylphosphate N-acetylglucosamine -1-phosphate transferase | UDP-N-acetyl-D-glucosamine + Undecaprenyl phosphate => UMP + Undecaprenyl diphospho N-acetyl-glucosamine | cytosol | - | WP_070744951.1 or WP_083325663.1 | -
UDP-N-acetylglucosamine 1-carboxyvinyltransferase | Phosphoenolpyruvate + UDP-N-acetyl-D-glucosamine => Phosphate + UDP-N-acetyl-3-O-(1-carboxyvinyl)-D-glucosamine | cytosol | 2.5.1.7 | WP_070745422.1 | -
UDP-N-acetylenolpyruvoylglucosamine reductase | H+ + Nicotinamide adenine dinucleotide phosphate - reduced + UDP-N-acetyl-3-O-(1-carboxyvinyl)-D-glucosamine => Nicotinamide adenine dinucleotide phosphate + UDP-N-acetylmuramate | cytosol | 1.3.1.98 | - | -
UDP-N-acetylmuramoyl-L-alanine synthetase | L-Alanine + ATP + UDP-N-acetylmuramate => ADP + H+ + Phosphate + UDP-N-acetylmuramoyl-L-alanine | cytosol | 6.3.2.8 | WP_083326188.1 | -
UDP-N-acetylmuramoyl-L-alanyl-D-glutamate synthetase | ATP + D-Glutamate + UDP-N-acetylmuramoyl-L-alanine => ADP + H+ + Phosphate + UDP-N-acetylmuramoyl-L-alanyl-D-glutamate | cytosol | 6.3.2.9 | WP_070745224.1 | -
UDP-N-acetylmuramoyl-L-alanyl-D-glutamyl-meso-2,6-diaminopimelate synthetase | Meso-2,6-Diaminoheptanedioate + ATP + UDP-N-acetylmuramoyl-L-alanyl-D-glutamate => ADP + H+ + Phosphate + UDP-N-acetylmuramoyl-L-alanyl-D-gamma-glutamyl-meso-2,6-diaminopimelate | cytosol | 6.3.2.13 | - | -
Glucose-1-phosphate thymidylyltransferase | DTTP + D-Glucose 1-phosphate + H+ => DTDPglucose + Diphosphate | cytosol | 2.7.7.24 | WP_070745882.1 or WP_083325848.1 | -
DTDPglucose 4,6-dehydratase | DTDPglucose => DTDP-4-dehydro-6-deoxy-D-glucose + H2O | cytosol | 4.2.1.46 | WP_070745880.1 or WP_083325842.1 | -
DTDP-4-dehydrorhamnose 3,5-epimerase | DTDP-4-dehydro-6-deoxy-D-glucose => DTDP-4-dehydro-6-deoxy-L-mannose | cytosol | 5.1.3.13 | WP_070740473.1 or WP_070742295.1 | -
DTDP-4-dehydrorhamnose reductase | DTDP-4-dehydro-6-deoxy-L-mannose + H+ + Nicotinamide adenine dinucleotide phosphate - reduced => DTDP-L-rhamnose + Nicotinamide adenine dinucleotide phosphate | cytosol | 1.1.1.133 | WP_070746372.1 | -
UTP-glucose-1-phosphate uridylyltransferase (irreversible) | D-Glucose 1-phosphate + H+ + UTP => Diphosphate + UDPglucose | cytosol | 2.7.7.9 | WP_070741000.1 | -
UDPglucose 6-dehydrogenase | H2O + 2 Nicotinamide adenine dinucleotide + UDPglucose => 3 H+ + 2 Nicotinamide adenine dinucleotide - reduced + UDP-D-glucuronate | cytosol | 1.1.1.22 | WP_070747100.1 | -
Glutamine-fructose-6-phosphate transaminase | D-Fructose 6-phosphate + L-Glutamine => D-Glucosamine 6-phosphate + L-Glutamate | cytosol | 2.6.1.16 | WP_070742339.1 | -
Phosphoglucosamine mutase | D-Glucosamine 1-phosphate <=> D-Glucosamine 6-phosphate | cytosol | 5.4.2.10 | - | -
Myo-inositol 1-phosphatase | H2O + 1D-myo-Inositol 1-phosphate => Myo-Inositol + Phosphate | cytosol | 3.1.3.25 | WP_070745886.1 | -
Undecaprenyl-diphosphatase | H2O + Undecaprenyl diphosphate => H+ + Phosphate + Undecaprenyl phosphate | cytosol | - | WP_070746302.1 | -
Undecaprenyl phosphate 4-amino-4-deoxy L-arabinose synthase | Undecaprenyl phosphate + Uridine 5''-diphospho-{beta}-4-deoxy-4-amino-L-arabinose => Undecaprenyl phosphate-4-amino-4-deoxy-L-arabinose + UDP | cytosol | - | WP_070742284.1 | -
Undecaprenyl-diphosphatase (periplasm) | H2O + Undecaprenyl diphosphate => H+ + Phosphate + Undecaprenyl phosphate | extracellular space | - | WP_070746302.1 | -
Undecaprenyl-diphosphatase (periplasm) | H2O + Undecaprenyl diphosphate => H+ + Phosphate + Undecaprenyl phosphate | periplasm | - | WP_070746302.1 | -
UDPgalactopyranose mutase | UDPgalactose => UDP-D-galacto-1,4-furanose | cytosol | 5.4.99.9 | WP_070747450.1 | -
GDP-mannose phyrophosphatase | GDP-D-mannose + H2O => GMP + 2 H+ + D-Mannose 1-phosphate | cytosol | 3.6.1.21 | - | -
Mannose-1-phosphate guanylyltransferase (GDP) | GDP + H+ + D-Mannose 1-phosphate => GDP-D-mannose + Phosphate | cytosol | 2.7.7.22 | WP_070744057.1 | -

Subsystem: Cell Envelope Biosynthesis